A KEGG organism pathway
Organism: Corallococcus exiguus (Prokaryotes > Bacteria > Myxococcota > Corallococcus)
The steps and any description are KEGG's general ones. This genome's genes are matched to them by orthology.

Reaction sequence 1
1. Palmitoyl-CoA => trans-Hexadec-2-enoyl-CoA. Palmitoyl-CoA + FAD <=> trans-Hexadec-2-enoyl-CoA + FADH2 (R01279, EC 1.3.3.6, 1.3.8.7, 1.3.8.8). Catalysed by acyl-CoA oxidase: ACN6A2_22900; acyl-CoA dehydrogenase: ACN6A2_06160, ACN6A2_09240, ACN6A2_25760, ACN6A2_33505, ACN6A2_40920; long-chain-acyl-CoA dehydrogenase: ACN6A2_06195.
2. trans-Hexadec-2-enoyl-CoA <=> (S)-3-Hydroxyhexadecanoyl-CoA. (S)-3-Hydroxyhexadecanoyl-CoA <=> trans-Hexadec-2-enoyl-CoA + H2O (R04738, EC 4.2.1.17). Catalysed by 3-hydroxyacyl-CoA dehydrogenase / enoyl-CoA hydratase / 3-hydroxybutyryl-CoA epimerase: fadJ (ACN6A2_06055), ACN6A2_06205.
3. (S)-3-Hydroxyhexadecanoyl-CoA <=> 3-Oxopalmitoyl-CoA. (S)-3-Hydroxyhexadecanoyl-CoA + NAD+ <=> 3-Oxopalmitoyl-CoA + NADH + H+ (R04737, EC 1.1.1.35). Catalysed by 3-hydroxyacyl-CoA dehydrogenase / enoyl-CoA hydratase / 3-hydroxybutyryl-CoA epimerase: fadJ, ACN6A2_06205; 3-hydroxyacyl-CoA dehydrogenase: ACN6A2_00115, ACN6A2_05160.
4. 3-Oxopalmitoyl-CoA <=> Tetradecanoyl-CoA + Acetyl-CoA. Tetradecanoyl-CoA + Acetyl-CoA <=> CoA + 3-Oxopalmitoyl-CoA (R03991, EC 2.3.1.16). Catalysed by acetyl-CoA acyltransferase: ACN6A2_05155, fadI (ACN6A2_06060).
5. Tetradecanoyl-CoA => trans-Tetradec-2-enoyl-CoA. Tetradecanoyl-CoA + FAD <=> trans-Tetradec-2-enoyl-CoA + FADH2 (R03990, EC 1.3.3.6, 1.3.8.7, 1.3.8.8). Catalysed by acyl-CoA oxidase: ACN6A2_22900; acyl-CoA dehydrogenase: ACN6A2_06160, ACN6A2_09240, ACN6A2_25760, ACN6A2_33505, ACN6A2_40920; long-chain-acyl-CoA dehydrogenase: ACN6A2_06195.
6. trans-Tetradec-2-enoyl-CoA <=> (S)-3-Hydroxytetradecanoyl-CoA. (S)-3-Hydroxytetradecanoyl-CoA <=> trans-Tetradec-2-enoyl-CoA + H2O (R04740, EC 4.2.1.17). Catalysed by 3-hydroxyacyl-CoA dehydrogenase / enoyl-CoA hydratase / 3-hydroxybutyryl-CoA epimerase: fadJ, ACN6A2_06205.
7. (S)-3-Hydroxytetradecanoyl-CoA <=> 3-Oxotetradecanoyl-CoA. (S)-3-Hydroxytetradecanoyl-CoA + NAD+ <=> 3-Oxotetradecanoyl-CoA + NADH (R04739, EC 1.1.1.35). Catalysed by 3-hydroxyacyl-CoA dehydrogenase / enoyl-CoA hydratase / 3-hydroxybutyryl-CoA epimerase: fadJ, ACN6A2_06205; 3-hydroxyacyl-CoA dehydrogenase: ACN6A2_00115, ACN6A2_05160.
8. 3-Oxotetradecanoyl-CoA <=> Lauroyl-CoA + Acetyl-CoA. Lauroyl-CoA + Acetyl-CoA <=> CoA + 3-Oxotetradecanoyl-CoA (R03858, EC 2.3.1.16). Catalysed by acetyl-CoA acyltransferase: ACN6A2_05155, fadI.
9. Lauroyl-CoA => 2-trans-Dodecenoyl-CoA. Lauroyl-CoA + FAD <=> 2-trans-Dodecenoyl-CoA + FADH2 (R03857, EC 1.3.3.6, 1.3.8.7, 1.3.8.8). Catalysed by acyl-CoA oxidase: ACN6A2_22900; acyl-CoA dehydrogenase: ACN6A2_06160, ACN6A2_09240, ACN6A2_25760, ACN6A2_33505, ACN6A2_40920; long-chain-acyl-CoA dehydrogenase: ACN6A2_06195.
10. 2-trans-Dodecenoyl-CoA <=> (S)-3-Hydroxydodecanoyl-CoA. (S)-3-Hydroxydodecanoyl-CoA <=> 2-trans-Dodecenoyl-CoA + H2O (R04170, EC 4.2.1.17). Catalysed by 3-hydroxyacyl-CoA dehydrogenase / enoyl-CoA hydratase / 3-hydroxybutyryl-CoA epimerase: fadJ, ACN6A2_06205.
11. (S)-3-Hydroxydodecanoyl-CoA <=> 3-Oxododecanoyl-CoA. (S)-3-Hydroxydodecanoyl-CoA + NAD+ <=> 3-Oxododecanoyl-CoA + NADH + H+ (R04741, EC 1.1.1.35). Catalysed by 3-hydroxyacyl-CoA dehydrogenase / enoyl-CoA hydratase / 3-hydroxybutyryl-CoA epimerase: fadJ, ACN6A2_06205; 3-hydroxyacyl-CoA dehydrogenase: ACN6A2_00115, ACN6A2_05160.
12. 3-Oxododecanoyl-CoA <=> Decanoyl-CoA + Acetyl-CoA. Decanoyl-CoA + Acetyl-CoA <=> CoA + 3-Oxododecanoyl-CoA (R04742, EC 2.3.1.16). Catalysed by acetyl-CoA acyltransferase: ACN6A2_05155, fadI.
13. Decanoyl-CoA => trans-Dec-2-enoyl-CoA. Decanoyl-CoA + FAD <=> trans-Dec-2-enoyl-CoA + FADH2 (R04754, EC 1.3.3.6, 1.3.8.7, 1.3.8.8). Catalysed by acyl-CoA oxidase: ACN6A2_22900; acyl-CoA dehydrogenase: ACN6A2_06160, ACN6A2_09240, ACN6A2_25760, ACN6A2_33505, ACN6A2_40920; long-chain-acyl-CoA dehydrogenase: ACN6A2_06195.
14. trans-Dec-2-enoyl-CoA <=> (S)-Hydroxydecanoyl-CoA. (S)-Hydroxydecanoyl-CoA <=> trans-Dec-2-enoyl-CoA + H2O (R04744, EC 4.2.1.17). Catalysed by 3-hydroxyacyl-CoA dehydrogenase / enoyl-CoA hydratase / 3-hydroxybutyryl-CoA epimerase: fadJ, ACN6A2_06205.
15. (S)-Hydroxydecanoyl-CoA <=> 3-Oxodecanoyl-CoA. (S)-Hydroxydecanoyl-CoA + NAD+ <=> 3-Oxodecanoyl-CoA + NADH + H+ (R04743, EC 1.1.1.35). Catalysed by 3-hydroxyacyl-CoA dehydrogenase: ACN6A2_00115, ACN6A2_05160.
16. 3-Oxodecanoyl-CoA <=> Octanoyl-CoA + Acetyl-CoA. Octanoyl-CoA + Acetyl-CoA <=> CoA + 3-Oxodecanoyl-CoA (R03778, EC 2.3.1.16). Catalysed by acetyl-CoA acyltransferase: ACN6A2_05155, fadI.
17. Octanoyl-CoA => trans-Oct-2-enoyl-CoA. Octanoyl-CoA + FAD <=> trans-Oct-2-enoyl-CoA + FADH2 (R03777, EC 1.3.3.6, 1.3.8.7, 1.3.8.8). Catalysed by acyl-CoA oxidase: ACN6A2_22900; acyl-CoA dehydrogenase: ACN6A2_06160, ACN6A2_09240, ACN6A2_25760, ACN6A2_33505, ACN6A2_40920; long-chain-acyl-CoA dehydrogenase: ACN6A2_06195.
18. trans-Oct-2-enoyl-CoA <=> (S)-3-Hydroxyoctanoyl-CoA. (S)-3-Hydroxyoctanoyl-CoA <=> trans-Oct-2-enoyl-CoA + H2O (R04746, EC 4.2.1.17). Catalysed by 3-hydroxyacyl-CoA dehydrogenase / enoyl-CoA hydratase / 3-hydroxybutyryl-CoA epimerase: fadJ, ACN6A2_06205.
19. (S)-3-Hydroxyoctanoyl-CoA <=> 3-Oxooctanoyl-CoA. (S)-3-Hydroxyoctanoyl-CoA + NAD+ <=> 3-Oxooctanoyl-CoA + NADH + H+ (R04745, EC 1.1.1.35). Catalysed by 3-hydroxyacyl-CoA dehydrogenase / enoyl-CoA hydratase / 3-hydroxybutyryl-CoA epimerase: fadJ, ACN6A2_06205; 3-hydroxyacyl-CoA dehydrogenase: ACN6A2_00115, ACN6A2_05160.
20. 3-Oxooctanoyl-CoA <=> Hexanoyl-CoA + Acetyl-CoA. Hexanoyl-CoA + Acetyl-CoA <=> CoA + 3-Oxooctanoyl-CoA (R04747, EC 2.3.1.16). Catalysed by acetyl-CoA acyltransferase: ACN6A2_05155, fadI.
21. Hexanoyl-CoA => trans-Hex-2-enoyl-CoA. Hexanoyl-CoA + FAD <=> trans-Hex-2-enoyl-CoA + FADH2 (R04751, EC 1.3.3.6, 1.3.8.1, 1.3.8.7, 1.3.8.8). Catalysed by acyl-CoA oxidase: ACN6A2_22900; butyryl-CoA dehydrogenase: ACN6A2_38580, ACN6A2_38590, ACN6A2_38830; acyl-CoA dehydrogenase: ACN6A2_06160, ACN6A2_09240, ACN6A2_25760, ACN6A2_33505, ACN6A2_40920; long-chain-acyl-CoA dehydrogenase: ACN6A2_06195.
22. trans-Hex-2-enoyl-CoA <=> (S)-Hydroxyhexanoyl-CoA. (S)-Hydroxyhexanoyl-CoA <=> trans-Hex-2-enoyl-CoA + H2O (R04749, EC 4.2.1.17). Catalysed by 3-hydroxyacyl-CoA dehydrogenase / enoyl-CoA hydratase / 3-hydroxybutyryl-CoA epimerase: fadJ, ACN6A2_06205.
23. (S)-Hydroxyhexanoyl-CoA <=> 3-Oxohexanoyl-CoA. (S)-Hydroxyhexanoyl-CoA + NAD+ <=> 3-Oxohexanoyl-CoA + NADH + H+ (R04748, EC 1.1.1.35). Catalysed by 3-hydroxyacyl-CoA dehydrogenase / enoyl-CoA hydratase / 3-hydroxybutyryl-CoA epimerase: fadJ, ACN6A2_06205; 3-hydroxyacyl-CoA dehydrogenase: ACN6A2_00115, ACN6A2_05160.
24. 3-Oxohexanoyl-CoA <=> Butanoyl-CoA + Acetyl-CoA. Acetyl-CoA + Butanoyl-CoA <=> CoA + 3-Oxohexanoyl-CoA (R01177, EC 2.3.1.16, 2.3.1.9). Catalysed by acetyl-CoA C-acetyltransferase: ACN6A2_06200, ACN6A2_08610, ACN6A2_24420, ACN6A2_38600; acetyl-CoA acyltransferase: ACN6A2_05155, fadI.
25. Butanoyl-CoA => Crotonoyl-CoA. Butanoyl-CoA + FAD <=> FADH2 + Crotonoyl-CoA (R01175, EC 1.3.3.6, 1.3.8.1, 1.3.8.7). Catalysed by acyl-CoA oxidase: ACN6A2_22900; butyryl-CoA dehydrogenase: ACN6A2_38580, ACN6A2_38590, ACN6A2_38830; acyl-CoA dehydrogenase: ACN6A2_06160, ACN6A2_09240, ACN6A2_25760, ACN6A2_33505, ACN6A2_40920.
26. Crotonoyl-CoA <=> (S)-3-Hydroxybutanoyl-CoA. (S)-3-Hydroxybutanoyl-CoA <=> Crotonoyl-CoA + H2O (R03026, EC 4.2.1.17). Catalysed by 3-hydroxyacyl-CoA dehydrogenase / enoyl-CoA hydratase / 3-hydroxybutyryl-CoA epimerase: fadJ, ACN6A2_06205.
27. (S)-3-Hydroxybutanoyl-CoA <=> Acetoacetyl-CoA. (S)-3-Hydroxybutanoyl-CoA + NAD+ <=> Acetoacetyl-CoA + NADH + H+ (R01975, EC 1.1.1.35). Catalysed by 3-hydroxyacyl-CoA dehydrogenase / enoyl-CoA hydratase / 3-hydroxybutyryl-CoA epimerase: fadJ, ACN6A2_06205; 3-hydroxyacyl-CoA dehydrogenase: ACN6A2_00115, ACN6A2_05160.
28. Acetoacetyl-CoA <=> Acetyl-CoA. 2 Acetyl-CoA <=> CoA + Acetoacetyl-CoA (R00238, EC 2.3.1.16, 2.3.1.9). Catalysed by acetyl-CoA C-acetyltransferase: ACN6A2_06200, ACN6A2_08610, ACN6A2_24420, ACN6A2_38600; acetyl-CoA acyltransferase: ACN6A2_05155, fadI.

Further reactions
  Hexadecanoic acid <=> Palmitoyl-CoA. ATP + Hexadecanoic acid + CoA <=> AMP + Palmitoyl-CoA + Diphosphate (R01280, EC 6.2.1.3). Catalysed by long-chain-fatty-acid---CoA ligase: ACN6A2_01425, ACN6A2_09490, ACN6A2_32920, ACN6A2_40135.
  (S)-3-Hydroxybutanoyl-CoA <=> (R)-3-Hydroxybutanoyl-CoA (R03276, EC 5.1.2.3). Catalysed by 3-hydroxyacyl-CoA dehydrogenase / enoyl-CoA hydratase / 3-hydroxybutyryl-CoA epimerase: fadJ, ACN6A2_06205.
  Glutaryl-CoA => Crotonoyl-CoA. Glutaryl-CoA + FAD <=> FADH2 + Crotonoyl-CoA + CO2 (R02487, EC 1.3.8.6). Catalysed by glutaryl-CoA dehydrogenase: ACN6A2_10575.
  Primary alcohol <=> Aldehyde. Primary alcohol + NAD+ <=> Aldehyde + NADH + H+ (R00623, EC 1.1.1.1). Catalysed by S-(hydroxymethyl)glutathione dehydrogenase / alcohol dehydrogenase: ACN6A2_37065; alcohol dehydrogenase, propanol-preferring: ACN6A2_15155.
  Aldehyde <=> Fatty acid. Aldehyde + NAD+ + H2O <=> Fatty acid + NADH + H+ (R00631, EC 1.2.1.3). Catalysed by aldehyde dehydrogenase (NAD+): ACN6A2_06210, ACN6A2_14555, ACN6A2_14560, ACN6A2_27610.

The pathway described above: Fatty acid degradation - Corallococcus exiguus
KEGG pathway cexi00071
Class: Metabolism > Lipid metabolism

Modules complete in this genome
  beta-Oxidation, acyl-CoA synthesis (M00086)
  beta-Oxidation (M00087)
